15 > 5 > 1 > 17
Solanum tuberosum, MapMan bin assignment (Mercator4 v7, UniTato)

Identifier: 15.5.1.17
Parent bin: RNA processing > tRNA modification > tRNA methylation

Genes assigned to this bin (1):
- Soltu.DM.01G026110
